EMBL GEMs Haliscomenobacter hydrossis DSM 1100: Reactions with no subsystem
Organism: Haliscomenobacter hydrossis DSM 1100
17 reactions and 15 genes.

reaction | equation | compartment | EC | gene rule | PMID
ASR2: Arsenate reductase (thioredoxin) | Arsenate + Reduced thioredoxin -> Arsenite + H2O + Oxidized thioredoxin | cytosol | 1.20.4.4 | WP_013768049.1 | -
CPPPGOAN2_1: Oxygen Independent coproporphyrinogen-III oxidase | 2 S-Adenosyl-L-methionine + Coproporphyrinogen III + 2 Nicotinamide adenine dinucleotide phosphate - reduced + 2 Ferredoxin (oxidized form 4:2) -> 2 CO2 + 2 5'-Deoxyadenosine + 2 H+ + 2 L-Methionine + 2 Nicotinamide adenine dinucleotide phosphate + Protoporphyrinogen IX + 2 Ferredoxin (reduced form 4:2) | cytosol | - | WP_013763562.1 | -
Growth: Biomass reaction | 0.000215957 10-Formyltetrahydrofolate + 0.497466 L-Alanine + 0.000215957 S-Adenosyl-L-methionine + 0.286451 L-Arginine + 0.233442 L-Asparagine + 0.233442 L-Aspartate + 52.4155 ATP + 0.00504062 Calcium + 0.00504062 Chloride + 0.000557809 Coenzyme A + 9.68419e-05 Co2+ + 0.129292 CTP + 0.000686609 Cu2+ + 0.0886878 L-Cysteine + 0.0253397 DATP + 0.0261638 DCTP + 0.0261638 DGTP + 0.0253397 DTTP + 0.000215957 Flavin adenine dinucleotide oxidized + 0.00650293 Fe2+ + 0.00756142 Fe3+ + 0.254849 L-Glutamine + 0.254849 L-Glutamate + 0.59329 Glycine + 0.208303 GTP + 47.0666 H2O + 0.0917461 L-Histidine + 0.281354 L-Isoleucine + 0.189029 Potassium + 0.436303 L-Leucine + 0.332324 L-Lysine + 0.148832 L-Methionine + 0.00840103 Magnesium + 0.000215957 5,10-Methylenetetrahydrofolate + 0.000669178 Mn2+ + 9.68419e-05 Menaquinol 8 + 0.00177318 Nicotinamide adenine dinucleotide + 0.000432883 Nicotinamide adenine dinucleotide phosphate + 0.179414 L-Phenylalanine + 0.214074 L-Proline + 0.000215957 Pyridoxal 5'-phosphate + 0.000215957 Riboflavin + 0.208977 L-Serine + 0.004201 Sulfate + 0.000215957 5,6,7,8-Tetrahydrofolate + 0.000215957 Thiamine diphosphate + 0.245675 L-Threonine + 0.0550478 L-Tryptophan + 0.133541 L-Tyrosine + 0.0968419 Undecaprenyl-diphospho-N-acetylmuramoyl-(N-acetylglucosamine)-L-ala-D-glu-meso-2,6-diaminopimeloyl-D-ala-D-ala + 0.139553 UTP + 0.409798 L-Valine + 0.000330231 Zinc -> 52.2462 ADP + 52.2462 H+ + 52.242 Phosphate + 0.749462 Diphosphate | cytosol | - | - | -
CYSS2 | O-Acetyl-L-serine + Thiosulfate -> Acetate + S-Sulfo-L-cysteine | cytosol | 2.5.1.47 | WP_013764845.1 | -
CYSTAi: Cysteine transaminase irreversible | L-Glutamate + Mercaptopyruvate -> 2-Oxoglutarate + L-Cysteine | cytosol | 2.6.1.3 | - | -
SHSL1_1: O succinylhomoserine lyase  L cysteine | L-Cysteine + O-Succinyl-L-homoserine -> H+ + Succinate + L Cystathionine | cytosol | - | - | -
CYSTGL_1: Cystathionine g lyase | H2O + L Cystathionine -> 2-Oxobutanoate + L-Cysteine + Ammonium | cytosol | - | WP_013766699.1 | -
ECOAH5_2: 3 hydroxyacyl CoA dehydratase  3 hydroxydodecanoyl CoA | (S)-3-Hydroxydodecanoyl-CoA <-> H2O + Trans Dodec 2 enoyl CoA | cytosol | - | WP_013762936.1 or WP_013767506.1 | -
GTHPe_1: Glutathione peroxidase | Oxidized glutathione + 2 H2O <-> 2 Reduced glutathione + Hydrogen peroxide | extracellular space | - | WP_013764866.1 | -
HACD1_2: 3 hydroxyacyl CoA dehydrogenase  acetoacetyl CoA | Acetoacetyl-CoA + H+ + Nicotinamide adenine dinucleotide - reduced <-> Nicotinamide adenine dinucleotide + S 3 Hydroxybutyryl CoA | cytosol | - | WP_013762656.1 or WP_013767735.1 | -
ECOAH1_2: 3 hydroxyacyl CoA dehydratase  3 hydroxybutanoyl CoA | S 3 Hydroxybutyryl CoA <-> Crotonoyl-CoA + H2O | cytosol | - | WP_013762936.1 or WP_013767506.1 | -
ICH: IMP cyclohydrolase | 5-Formamido-1-(5-phospho-D-ribosyl)imidazole-4-carboxamide -> H2O + IMP | cytosol | 3.5.4.10 | WP_013766665.1 | -
NCTPPRT: Nicotinate phosphoribosyltransferase | Nicotinate D-ribonucleotide + Diphosphate <-> H+ + Nicotinate + 5-Phospho-alpha-D-ribose 1-diphosphate | cytosol | - | WP_013762568.1 | -
PGK_1: Phosphoglycerate kinase | 3-Phospho-D-glyceroyl phosphate + ADP <-> 3-Phospho-D-glycerate + ATP | cytosol | - | WP_013763133.1 | -
PGM_1: Phosphoglycerate mutase | 3-Phospho-D-glycerate <-> D-Glycerate 2-phosphate | cytosol | 5.4.2.12 | WP_013765904.1 | -
PPGKr | D-Glucose 6-phosphate + H2O -> D-Glucose + Phosphate | cytosol | 3.1.3.9 | WP_013764586.1 | -
XYLI2i: Xylose isomerase | D-Fructose -> D-Glucose | cytosol | 5.3.1.5 | WP_013765720.1 | -